# Coenzyme metabolism > iron-sulfur cluster assembly machinery > mitochondrial ISC system > assembly phase > frataxin

Organism: Phyllostachys edulis
Source: MapMan bin assignment (PLAZA 5.0)

Genes assigned to this bin (5):
PH02Gene09047, PH02Gene17829, PH02Gene24973, PH02Gene24071, PH02Gene29646

Identifier: 7.11.2.1.3
Parent bin: Coenzyme metabolism > iron-sulfur cluster assembly machinery > mitochondrial ISC system > assembly phase
